Pathway: Starch and sucrose metabolism - Salmo trutta (river trout)
KEGG pathway stru00500
Organism: Salmo trutta (river trout) (Eukaryotes > Animals > Fishes > other Teleostei)
The steps and any description are KEGG's general ones. This genome's genes are matched to them by orthology.
Class: Metabolism > Carbohydrate metabolism

## Glycogen degradation, glycogen => glucose-6P (module M00855, complete in this genome)
Step 1: Starch => D-Glucose 1-phosphate. Starch + Orthophosphate <=> Amylose + D-Glucose 1-phosphate (R02111, EC 2.4.1.1). Catalysed by glycogen phosphorylase: 115154826, 115161899, pygl (115172973), pygb (115193879), 115194146, 115198156, pygma (115204443).
Step 2: D-Glucose 1-phosphate <=> D-Glucose 6-phosphate (R08639, EC 5.4.2.2). Catalysed by phosphoglucomutase: 115156623.

## Further reactions
UDP-glucose => Amylose. UDP-glucose + Amylose <=> UDP + Amylose (R00292, EC 2.4.1.11). Catalysed by glycogen synthase: 115171852, gys2 (115180645), 115207634; glycogenin: 115183337.
D-Glucose => D-Glucose 6-phosphate. ATP + D-Glucose <=> ADP + D-Glucose 6-phosphate (R00299, EC 2.7.1.1, 2.7.1.2). Catalysed by hexokinase: 115148818, hk1 (115153462), hkdc1 (115153463), hk2 (115164297), 115177799, 115200353, 115201636, 115208714; glucokinase: 115164221, 115200421.
D-Glucose 6-phosphate => D-Glucose. D-Glucose 6-phosphate + H2O <=> D-Glucose + Orthophosphate (R00303, EC 3.1.3.9). Catalysed by glucose-6-phosphatase: 115158300, g6pc2 (115161504), 115171259, 115199519, g6pc1a.1 (115201069), 115201070, g6pc3 (115201452).
alpha,alpha-Trehalose => D-Glucose. alpha,alpha-Trehalose + H2O <=> 2 D-Glucose (R00010, EC 3.2.1.28). Catalysed by alpha,alpha-trehalase: treh (115206735).
D-Glucose 1-phosphate => alpha-D-Glucose 1,6-bisphosphate. 3-Phospho-D-glyceroyl phosphate + D-Glucose 1-phosphate <=> 3-Phospho-D-glycerate + alpha-D-Glucose 1,6-bisphosphate (R01660, EC 2.7.1.106). Catalysed by glucose-1,6-bisphosphate synthase: pgm2l1 (115205858).
Cellobiose => D-Glucose. Cellobiose + H2O <=> 2 D-Glucose (R00306, EC 3.2.1.21). Catalysed by beta-glucosidase: gba3 (115194246).
Cellodextrin => Cellobiose + D-Glucose. Cellodextrin + (n-2) H2O <=> (n-2) D-Glucose + Cellobiose (R02887, EC 3.2.1.21). Catalysed by beta-glucosidase: gba3.
Starch => D-Glucose. Starch + H2O <=> D-Glucose + Starch (R01790, EC 3.2.1.3). Catalysed by maltase-glucoamylase: si (115206619).
Starch <=> Dextrin + Maltose (R02112, EC 3.2.1.1). Catalysed by alpha-amylase: 115153024.
Maltose => D-Glucose. Maltose + H2O <=> 2 D-Glucose (R00028, EC 3.2.1.20). Catalysed by maltase-glucoamylase: si; lysosomal alpha-glucosidase: 115147680, gaa (115171667), 115183747, 115197541.
Dextrin => D-Glucose. Dextrin + H2O <=> D-Glucose + Dextrin (R01791, EC 3.2.1.3). Catalysed by maltase-glucoamylase: si.
Maltodextrin => Maltose. Maltodextrin + H2O <=> Maltose (R11262, EC 3.2.1.1). Catalysed by alpha-amylase: 115153024.
UDP-glucose => D-Glucose 1-phosphate. UDP-glucose + H2O <=> UMP + D-Glucose 1-phosphate (R00287, EC 3.6.1.9). Catalysed by ectonucleotide pyrophosphatase/phosphodiesterase family member 1/3: 115173584, enpp1 (115175006), 115195902.
Sucrose => D-Glucose + D-Fructose. Sucrose + H2O <=> D-Fructose + D-Glucose (R00801, EC 3.2.1.20). Catalysed by maltase-glucoamylase: si; lysosomal alpha-glucosidase: 115147680, gaa, 115183747, 115197541.
D-Fructose => D-Fructose 6-phosphate. ATP + D-Fructose <=> ADP + D-Fructose 6-phosphate (R00760, EC 2.7.1.1). Catalysed by hexokinase: 115148818, hk1, hkdc1, hk2, 115177799, 115200353, 115201636, 115208714.
beta-D-Glucoside => D-Glucose. beta-D-Glucoside + H2O <=> D-Glucose + ROH (R03527, EC 3.2.1.21). Catalysed by beta-glucosidase: gba3.

## Other genes on the map
115184535: phosphoglucomutase-2-like isoform X1 [K15779; EC 5.4.2.2, 5.4.2.7]

## Modules complete in this genome
Glycogen degradation, glycogen => glucose-6P (M00855)
Glycogen biosynthesis, glucose-1P => glycogen/starch (M00854)
